Organism: Salicibibacter halophilus. Proteins placed by automatic annotation (unreviewed entries).

Member: glycerol-3-phosphate dehydrogenase [NAD(P)(+)] (EC 1.1.1.94); glycerol-3-phosphate dehydrogenase (NAD(+)) (EC 1.1.1.8). Genes: gpsA (EPH95_01110, A0A514LDK6)
  sn-glycerol 3-phosphate + NAD(+) = dihydroxyacetone phosphate + NADH + H(+) [RHEA:11092]
  sn-glycerol 3-phosphate + NADP(+) = dihydroxyacetone phosphate + NADPH + H(+) [RHEA:11096]
Member: heptaprenylglyceryl phosphate synthase (EC 2.5.1.n9). Genes: pcrB (EPH95_16880, A0A514LMX3)
  sn-glycerol 1-phosphate + all-trans-heptaprenyl diphosphate = 3-heptaprenyl-sn-glycero-1-phosphate + diphosphate [RHEA:33495]

Pathway: glycerophospholipid metabolism (membrane lipid metabolism) in Salicibibacter halophilus.
